Organism: Mus musculus (translated from human by orthology)
Evidence: text mining, prediction, high-throughput screens or automatic expansion of pathway diagrams; not curated as such by hand

Text-mined or predicted regulation:
1. Transcription factors without a cited paper, each regulates transcription of [this gene product]: Ctcf, E2f4, Egr1, Ets1, Spi1, Stat1 [PAZAR, DoRothEA confidence D]; Elf1, Gabpa [ENCODE-proximal]; Glyr1, Sp4 [ReMap, DoRothEA confidence D]

Target: Cpsf7
Identifier: Q8BTV2
Protein name: Cleavage and polyadenylation specificity factor subunit 7